Minicystis-rosea (paromita98/RECONSTRUCTION-OF-GENOME-SCALE-METABOLIC-MODEL): rosmarinic acid biosynthesis I
Organism: Minicystis rosea
13 reactions and 6 genes.

reaction | equation | compartment | EC | gene rule | PMID
L-Tryptophan:2-oxoglutarate aminotransferase | 2-Oxoglutarate + L-Tryptophan <=> L-Glutamate + Indolepyruvate | cytosol | 2.6.1.1, 2.6.1.57, 2.6.1.27 | NZ_CP016211_1_1309306_1310451 | -
5-Hydroxy-L-tryptophan:2-oxoglutarate aminotransferase | 2-Oxoglutarate + 5-Hydroxy-L-tryptophan <=> L-Glutamate + 5-Hydroxyindolepyruvate | cytosol | 2.6.1.1, 2.6.1.57, 2.6.1.27 | NZ_CP016211_1_1309306_1310451 | -
L-phenylalanine ammonia-lyase (trans-cinnamate-forming) | L-Phenylalanine => NH3 + (E)-Cinnamate | cytosol | 4.3.1.23, 4.3.1.25 | - | -
trans-Cinnamate:CoA ligase (AMP-forming) | ATP + CoA + (E)-Cinnamate => H+ + AMP + PPi + Cinnamoyl-CoA | cytosol | 6.2.1.12 | NZ_CP016211_1_5548395_5550164 | -
Phenyllactate:NAD+ oxidoreductase | NAD + PLCT <=> H+ + NADH + Phenylpyruvate | cytosol | 1.1.1.110, 1.1.1.222 | - | -
Phenyllactate:NADP+ oxidoreductase | NADP + PLCT <=> H+ + NADPH + Phenylpyruvate | cytosol | 1.1.1.110, 1.1.1.222 | - | -
4-Coumarate:CoA ligase (AMP-forming) | ATP + CoA + 4-Coumarate => H+ + AMP + PPi + 4-Coumaroyl-CoA | cytosol | 6.2.1.12 | NZ_CP016211_1_5548395_5550164 | -
Caffeate:CoA ligase (AMP-forming) | ATP + CoA + Caffeate => H+ + AMP + PPi + Caffeoyl-CoA | cytosol | 6.2.1.12 | NZ_CP016211_1_5548395_5550164 | -
Ferulate:CoA ligase (AMP-forming) | ATP + CoA + Ferulate => H+ + AMP + PPi + Feruloyl-CoA | cytosol | 6.2.1.12 | NZ_CP016211_1_13304001_13305551 or NZ_CP016211_1_4373717_4372296 or NZ_CP016211_1_5282136_5280625 or NZ_CP016211_1_5548395_5550164 or NZ_CP016211_1_8035431_8036960 | -
Sinapate:CoA ligase (AMP-forming) | ATP + CoA + Sinapate => H+ + AMP + PPi + Sinapoyl-CoA | cytosol | 6.2.1.12 | NZ_CP016211_1_5548395_5550164 | -
4-hydroxyphenyllactate:NAD+ oxidoreductase | NAD + HPL <=> H+ + NADH + p-hydroxyphenylpyruvate | cytosol | 1.1.1.110, 1.1.1.222 | - | -
4-Hydroxyphenyllactate:NADP+ oxidoreductase | NADP + HPL <=> H+ + NADPH + p-hydroxyphenylpyruvate | cytosol | 1.1.1.110, 1.1.1.222 | - | -
4-coumarate:CoA ligase (AMP-forming) | ATP + CoA + 5-Hydroxyferulate => AMP + PPi + 5-Hydroxyferuloyl-CoA | cytosol | 6.2.1.12 | NZ_CP016211_1_5548395_5550164 | -

Genes: NZ_CP016211_1_1309306_1310451, NZ_CP016211_1_5548395_5550164, NZ_CP016211_1_13304001_13305551, NZ_CP016211_1_4373717_4372296, NZ_CP016211_1_5282136_5280625, NZ_CP016211_1_8035431_8036960